Hydrogen sulfide biosynthesis in Ceyx cyanopectus

Class: Sulfur metabolism. Proteins placed by automatic annotation (unreviewed entries).

Sub-pathway: sulfite from sulfate
Step 2 of 3: adenylyl-sulfate kinase (EC 2.7.1.25). Genes: Papss2 (CEYCYA_R07605, A0A7L4NQN3)
  adenosine 5'-phosphosulfate + ATP = 3'-phosphoadenylyl sulfate + ADP + H(+) [RHEA:24152]
